FAD biosynthesis in Gluconacetobacter diazotrophicus PA1 5

Class: Cofactor biosynthesis. Proteins placed by automatic annotation (unreviewed entries).

Sub-pathway: FAD from FMN
Step 1 of 1: FAD synthase (EC 2.7.7.2); riboflavin kinase (EC 2.7.1.26). Genes: ribF (GDI0588, A9H8G8)
  FMN + ATP + H(+) = FAD + diphosphate [RHEA:17237]
  riboflavin + ATP = FMN + ADP + H(+) [RHEA:14357]
